7-cyano-7-deazaguanine biosynthesis in Aequorivita aquimaris

Class: Purine metabolism. Proteins placed by automatic annotation (unreviewed entries).

Member: 6-carboxytetrahydropterin synthase (EC 4.1.2.50). Genes: LS48_14440 (A0A137REE8), LS48_05060 (A0A137RKP4)
  7,8-dihydroneopterin 3'-triphosphate + H2O = 6-carboxy-5,6,7,8-tetrahydropterin + triphosphate + acetaldehyde + 2 H(+) [RHEA:27966]
Member: 7-carboxy-7-deazaguanine synthase (EC 4.3.99.3). Genes: queE (LS48_13850, A0A137REN3)
  6-carboxy-5,6,7,8-tetrahydropterin + H(+) = 7-carboxy-7-carbaguanine + NH4(+) [RHEA:27974]
